# Protein homeostasis > proteolysis > metallopeptidase activities > FtsH endopeptidase activities > FtsH plastidial protease complexes

Organism: Medicago truncatula
Source: MapMan bin assignment (PLAZA 5.0)

Protein homeostasis > proteolysis > metallopeptidase activities > FtsH endopeptidase activities > FtsH plastidial protease complexes > component FtsH1/2/5/6/8 (4):
- Medtr2g438140
- Medtr4g094662
- Medtr7g010800
- Medtr3g115110

Protein homeostasis > proteolysis > metallopeptidase activities > FtsH endopeptidase activities > FtsH plastidial protease complexes > component FtsH7/9 (2):
Medtr3g462930 Medtr5g069780

Identifier: 19.4.5.8.2
Parent bin: Protein homeostasis > proteolysis > metallopeptidase activities > FtsH endopeptidase activities
Child terms with annotated genes: Protein homeostasis > proteolysis > metallopeptidase activities > FtsH endopeptidase activities > FtsH plastidial protease complexes > component FtsH1/2/5/6/8 (4); Protein homeostasis > proteolysis > metallopeptidase activities > FtsH endopeptidase activities > FtsH plastidial protease complexes > component FtsH7/9 (2)
